Nucleotide excision repair - Iodobacter ciconiae
KEGG pathway iod03420
Organism: Iodobacter ciconiae (Prokaryotes > Bacteria > Betaproteobacteria > Iodobacter)
Derived from the reference map by orthology, which does not show that the pathway is active here.
Class: Genetic Information Processing > Replication and repair

Genes
* EJO50_08790: transcription-repair coupling factor [K03723; EC 5.6.2.4]
* uvrA (EJO50_10555): excinuclease ABC subunit UvrA [K03701]
* uvrB (EJO50_16435): excinuclease ABC subunit UvrB [K03702]
* uvrC (EJO50_06450): excinuclease ABC subunit UvrC [K03703]
* EJO50_06085: ATP-dependent helicase [K03657; EC 5.6.2.4]
* EJO50_09630: ATP-dependent helicase [K03657; EC 5.6.2.4]
* EJO50_11085: DNA helicase II [K03657; EC 5.6.2.4]
* polA (EJO50_12820): DNA polymerase I [K02335; EC 2.7.7.7]
* ligA (EJO50_04395): NAD-dependent DNA ligase LigA [K01972; EC 6.5.1.2]
